Organism: Thermoproteus tenax Kra 1. Proteins placed by automatic annotation (unreviewed entries).

Sub-pathway: NAD(+) from deamido-NAD(+) (ammonia route)
Step 1 of 1: NAD(+) synthase (EC 6.3.1.5). Genes: nadE (TTX_1283, G4RK23), nadE (TTX_0625, G4RNZ1)
  deamido-NAD(+) + NH4(+) + ATP = AMP + diphosphate + NAD(+) + H(+) [RHEA:21188]

Sub-pathway: NAD(+) from nicotinamide D-ribonucleotide
Step 1 of 1: nicotinamide-nucleotide adenylyltransferase (EC 2.7.7.1). Genes: TTX_1599 (G4RKX9), nadM (TTX_0354, G4RN85)
  beta-nicotinamide D-ribonucleotide + ATP + H(+) = diphosphate + NAD(+) [RHEA:21360]

Sub-pathway: nicotinate D-ribonucleotide from nicotinate
Step 1 of 1: nicotinate phosphoribosyltransferase (EC 6.3.4.21). Genes: pncB (TTX_0495, G4RNL8)
  5-phospho-alpha-D-ribose 1-diphosphate + nicotinate + ATP + H2O = nicotinate beta-D-ribonucleotide + ADP + phosphate + diphosphate [RHEA:36163]

Sub-pathway: nicotinate D-ribonucleotide from quinolinate
Step 1 of 1: nicotinate-nucleotide diphosphorylase (carboxylating) (EC 2.4.2.19). Genes: modD (TTX_0251, G4RMY3), nadC (TTX_0292, G4RN24)
  nicotinate beta-D-ribonucleotide + CO2 + diphosphate = quinolinate + 5-phospho-alpha-D-ribose 1-diphosphate + 2 H(+) [RHEA:12733]

Not placed at a step:
Other members. Genes: nadB (TTX_0293, G4RN25), nadA (TTX_0294, G4RN26)

Pathway: NAD(+) biosynthesis (cofactor biosynthesis) in Thermoproteus tenax Kra 1.
